Pathway: Fatty acid degradation - Corynebacterium atypicum
KEGG pathway cax00071
Organism: Corynebacterium atypicum (Prokaryotes > Bacteria > Actinomycetota > Corynebacterium)
Derived from the reference map by orthology, which does not show that the pathway is active here.
Class: Metabolism > Lipid metabolism

Reactions
* 3-Oxohexanoyl-CoA <=> Butanoyl-CoA + Acetyl-CoA. Acetyl-CoA + Butanoyl-CoA <=> CoA + 3-Oxohexanoyl-CoA (R01177, EC 2.3.1.9). Catalysed by acetyl-CoA C-acetyltransferase: CATYP_00385.
* Acetoacetyl-CoA <=> Acetyl-CoA. 2 Acetyl-CoA <=> CoA + Acetoacetyl-CoA (R00238, EC 2.3.1.9). Catalysed by acetyl-CoA C-acetyltransferase: CATYP_00385.
* Hexadecanoic acid <=> Palmitoyl-CoA. ATP + Hexadecanoic acid + CoA <=> AMP + Palmitoyl-CoA + Diphosphate (R01280, EC 6.2.1.3). Catalysed by long-chain-fatty-acid---CoA ligase: CATYP_01565, CATYP_07865.

Modules complete in this genome
* beta-Oxidation, acyl-CoA synthesis (M00086)
